UMP biosynthesis via salvage pathway in Vibrio superstes NBRC 103154

Class: Pyrimidine metabolism. Proteins placed by automatic annotation (unreviewed entries).

Sub-pathway: UMP from uridine
Step 1 of 1: uridine/cytidine kinase (EC 2.7.1.48). Genes: udk (VSU01S_21910, A0A511QSW5)
  cytidine + ATP = CMP + ADP + H(+) [RHEA:24674]
  uridine + ATP = UMP + ADP + H(+) [RHEA:16825]

Sub-pathway: uracil from uridine (phosphorylase route)
Step 1 of 1: uridine phosphorylase (EC 2.4.2.3); pyrimidine-nucleoside phosphorylase (EC 2.4.2.2). Genes: udp (VSU01S_27750, A0A511QT57)
  uridine + phosphate = alpha-D-ribose 1-phosphate + uracil [RHEA:24388]

Sub-pathway: UMP from uracil
Step 1 of 1: uracil phosphoribosyltransferase (EC 2.4.2.9). Genes: upp (VSU01S_08880, A0A511QMT7)
  UMP + diphosphate = 5-phospho-alpha-D-ribose 1-diphosphate + uracil [RHEA:13017]
